EMBL GEMs Pseudodesulfovibrio aespoeensis Aspo 2: Purine and Pyrimidine Biosynthesis
Organism: Pseudodesulfovibrio aespoeensis Aspo 2
22 reactions and 24 genes.
The model file names no subsystems; reactions are grouped by the subsystem or pathway that their identifiers have in BiGG, VMH, KEGG or MetaCyc, so a group may be only a fragment of its pathway.

- L-Aspartate + GTP + IMP => N6-(1,2-Dicarboxyethyl)-AMP + GDP + 2 H+ + Phosphate in the cytosol. Adenylosuccinate synthase (EC 6.3.4.4), encoded by WP_013514000.1.
- N6-(1,2-Dicarboxyethyl)-AMP <=> AMP + Fumarate in the cytosol. Adenylsuccinate lyase (EC 4.3.2.2), encoded by WP_013515423.1.
- (S)-2-[5-Amino-1-(5-phospho-D-ribosyl)imidazole-4-carboxamido]succinate <=> 5-Amino-1-(5-Phospho-D-ribosyl)imidazole-4-carboxamide + Fumarate in the cytosol. Adenylosuccinate lyase (EC 4.3.2.2), encoded by WP_013515423.1.
- 10-Formyltetrahydrofolate + 5-Amino-1-(5-Phospho-D-ribosyl)imidazole-4-carboxamide <=> 5-Formamido-1-(5-phospho-D-ribosyl)imidazole-4-carboxamide + 5,6,7,8-Tetrahydrofolate in the cytosol. Phosphoribosylaminoimidazolecarboxamide formyltransferase (EC 2.1.2.3), encoded by WP_013514928.1.
- H2O + IMP <=> 5-Formamido-1-(5-phospho-D-ribosyl)imidazole-4-carboxamide in the cytosol. IMP cyclohydrolase (EC 3.5.4.10), encoded by WP_013514928.1.
- 10-Formyltetrahydrofolate + N1-(5-Phospho-D-ribosyl)glycinamide <=> N2-Formyl-N1-(5-phospho-D-ribosyl)glycinamide + H+ + 5,6,7,8-Tetrahydrofolate in the cytosol. Phosphoribosylglycinamide formyltransferase (EC 2.1.2.2), encoded by WP_013513695.1.
- ATP + N2-Formyl-N1-(5-phospho-D-ribosyl)glycinamide + L-Glutamine + H2O => ADP + 2-(Formamido)-N1-(5-phospho-D-ribosyl)acetamidine + L-Glutamate + H+ + Phosphate in the cytosol. Phosphoribosylformylglycinamidine synthase (EC 6.3.5.3), encoded by WP_013513458.1 or (WP_013513750.1 and WP_013514409.1).
- ATP + 2-(Formamido)-N1-(5-phospho-D-ribosyl)acetamidine => ADP + 5-amino-1-(5-phospho-D-ribosyl)imidazole + 2 H+ + Phosphate in the cytosol. Phosphoribosylaminoimidazole synthase (EC 6.3.3.1), encoded by WP_013515665.1.
- 5-amino-1-(5-phospho-D-ribosyl)imidazole + ATP + Bicarbonate => 5-phosphoribosyl-5-carboxyaminoimidazole + ADP + H+ + Phosphate in the cytosol. Phosphoribosylaminoimidazole carboxylase (EC 6.3.4.18), encoded by WP_013512978.1.
- 5-amino-1-(5-phospho-D-ribosyl)imidazole-4-carboxylate <=> 5-phosphoribosyl-5-carboxyaminoimidazole in the cytosol. Phosphoribosylaminoimidazole carboxylase (mutase rxn) (EC 5.4.99.18), encoded by WP_013512978.1 or WP_013516208.1.
- L-Aspartate + Carbamoyl phosphate => N-Carbamoyl-L-aspartate + H+ + Phosphate in the cytosol. Aspartate carbamoyltransferase (EC 2.1.3.2), encoded by WP_013516089.1.
- (S)-Dihydroorotate + H2O <=> N-Carbamoyl-L-aspartate + H+ in the cytosol. Dihydroorotase (EC 3.5.2.3), encoded by WP_013516088.1.
- ATP + L-Glutamine + H2O + UTP => ADP + CTP + L-Glutamate + 2 H+ + Phosphate in the cytosol. CTP synthase (glutamine) (EC 6.3.4.2), encoded by WP_013514410.1.
- (S)-Dihydroorotate + Menaquinone 8 => Menaquinol 8 + Orotate in the cytosol. Dihydroorotic acid (menaquinone-8), encoded by WP_013514156.1 and WP_013514157.1.
- Orotidine 5'-phosphate + Diphosphate <=> Orotate + 5-Phospho-alpha-D-ribose 1-diphosphate in the cytosol. Orotate phosphoribosyltransferase (EC 2.4.2.10), encoded by WP_013515422.1.
- L-Glutamine + H2O + 5-Phospho-alpha-D-ribose 1-diphosphate => L-Glutamate + Diphosphate + 5-Phospho-beta-D-ribosylamine in the cytosol. Glutamine phosphoribosyldiphosphate amidotransferase (EC 2.4.2.14), encoded by WP_013514150.1.
- ATP + Glycine + 5-Phospho-beta-D-ribosylamine <=> ADP + N1-(5-Phospho-D-ribosyl)glycinamide + H+ + Phosphate in the cytosol. Phosphoribosylglycinamide synthase (EC 6.3.4.13), encoded by WP_013516209.1.
- H2O + IMP + NAD+ => H+ + NADH + Xanthosine 5'-phosphate in the cytosol. IMP dehydrogenase (EC 1.1.1.205), encoded by WP_013513889.1 or WP_013515373.1.
- ATP + Ammonium + Xanthosine 5'-phosphate => AMP + GMP + 2 H+ + Diphosphate in the cytosol. GMP synthase (EC 6.3.5.2), encoded by WP_013515372.1 or WP_013515945.1.
- ATP + L-Glutamine + H2O + Xanthosine 5'-phosphate => AMP + L-Glutamate + GMP + 2 H+ + Diphosphate in the cytosol. GMP synthase (EC 6.3.5.2), encoded by WP_013515372.1 or WP_013515945.1.
- H+ + Orotidine 5'-phosphate => CO2 + UMP in the cytosol. Orotidine-5'-phosphate decarboxylase (EC 4.1.1.23), encoded by WP_013515229.1.
- 5-amino-1-(5-phospho-D-ribosyl)imidazole-4-carboxylate + L-Aspartate + ATP => (S)-2-[5-Amino-1-(5-phospho-D-ribosyl)imidazole-4-carboxamido]succinate + ADP + H+ + Phosphate in the cytosol. Phosphoribosylaminoimidazolesuccinocarboxamide synthase (EC 6.3.2.6), encoded by WP_013514175.1.

Genes: WP_013515423.1, WP_013514000.1, WP_013514928.1, WP_013512978.1, WP_013516208.1, WP_013516089.1, WP_013514410.1, WP_013514156.1, WP_013514157.1, WP_013516088.1, WP_013513695.1, WP_013514150.1, WP_013515372.1, WP_013515945.1, WP_013513889.1, WP_013515373.1, WP_013515229.1, WP_013515422.1, WP_013516209.1, WP_013515665.1, WP_013514175.1, WP_013513458.1, WP_013513750.1, WP_013514409.1